A KEGG organism pathway
Organism: Alkaliphilus oremlandii (Prokaryotes > Bacteria > Clostridia > Alkaliphilus)
Projected from a reference pathway through KEGG orthologs, so not all of it need apply to this organism.

Reaction sequence 1:
1. L-Arginine => Agmatine. L-Arginine <=> Agmatine + CO2 (R00566, EC 4.1.1.19). Catalysed by arginine decarboxylase: Clos_0059, Clos_0841, Clos_0383.
2. Agmatine => Putrescine. Agmatine + H2O <=> Putrescine + Urea (R01157, EC 3.5.3.11). Catalysed by agmatinase: Clos_1585.
3. New starting compound: S-Adenosyl-L-methionine => S-Adenosylmethioninamine. S-Adenosyl-L-methionine + H+ <=> S-Adenosylmethioninamine + CO2 (R00178, EC 4.1.1.50). Catalysed by S-adenosylmethionine decarboxylase: Clos_0382.
4. S-Adenosylmethioninamine + Putrescine => Spermidine. S-Adenosylmethioninamine + Putrescine <=> 5'-Methylthioadenosine + Spermidine (R01920, EC 2.5.1.16). Catalysed by spermidine synthase: Clos_0384.

Reaction sequence 2:
1. L-Glutamate => L-Glutamyl 5-phosphate. ATP + L-Glutamate <=> ADP + L-Glutamyl 5-phosphate (R00239, EC 2.7.2.11). Catalysed by glutamate 5-kinase: Clos_0128.
2. L-Glutamyl 5-phosphate => L-Glutamate 5-semialdehyde. L-Glutamate 5-semialdehyde + Orthophosphate + NADP+ <=> L-Glutamyl 5-phosphate + NADPH + H+ (R03313, EC 1.2.1.41). Catalysed by glutamate-5-semialdehyde dehydrogenase: Clos_0127.
3. L-Glutamate 5-semialdehyde <=> (S)-1-Pyrroline-5-carboxylate. L-Glutamate 5-semialdehyde <=> (S)-1-Pyrroline-5-carboxylate + H2O (R03314). Non-enzymatic.
4. (S)-1-Pyrroline-5-carboxylate <=> L-Proline. L-Proline + NADP+ <=> (S)-1-Pyrroline-5-carboxylate + NADPH + H+ (R01251, EC 1.5.1.2). Catalysed by pyrroline-5-carboxylate reductase: Clos_0129.

Further reactions:
- N4-Acetylaminobutanal => 4-Acetamidobutanoate. N4-Acetylaminobutanal + NAD+ + H2O <=> 4-Acetamidobutanoate + NADH + H+ (R05050, EC 1.2.1.3). Catalysed by aldehyde dehydrogenase (NAD+): Clos_0626.
- (S)-1-Pyrroline-5-carboxylate <=> L-Proline. L-Proline + NAD+ <=> (S)-1-Pyrroline-5-carboxylate + NADH + H+ (R01248, EC 1.5.1.2). Catalysed by pyrroline-5-carboxylate reductase: Clos_0129.
- L-Arginine => L-Ornithine. L-Arginine + H2O <=> L-Ornithine + Urea (R00551, EC 3.5.3.1). Catalysed by arginase: Clos_0227.
- 4-Aminobutyraldehyde => 4-Aminobutanoate. 4-Aminobutyraldehyde + NADP+ + H2O <=> 4-Aminobutanoate + NADPH + H+ (R01986, EC 1.2.1.3). Catalysed by aldehyde dehydrogenase (NAD+): Clos_0626.
- 4-Aminobutyraldehyde => 4-Aminobutanoate. 4-Aminobutyraldehyde + NAD+ + H2O <=> 4-Aminobutanoate + NADH + H+ (R02549, EC 1.2.1.3). Catalysed by aldehyde dehydrogenase (NAD+): Clos_0626.
- Putrescine => N-Acetylputrescine. Acetyl-CoA + Putrescine <=> CoA + N-Acetylputrescine (R01154, EC 2.3.1.57). Catalysed by diamine N-acetyltransferase: Clos_2796, Clos_0120.
- Putrescine => 4-Aminobutyraldehyde. Putrescine + 2-Oxoglutarate <=> 4-Aminobutyraldehyde + L-Glutamate (R01155, EC 2.6.1.82). Catalysed by putrescine aminotransferase: Clos_2419.
- Creatinine => N-Methylhydantoin. Creatinine + H2O <=> N-Methylhydantoin + Ammonia (R02922, EC 3.5.4.21). Catalysed by cytosine/creatinine deaminase: Clos_2457.
- L-1-Pyrroline-3-hydroxy-5-carboxylate => Hydroxyproline. Hydroxyproline + NAD+ <=> L-1-Pyrroline-3-hydroxy-5-carboxylate + NADH + H+ (R03291, EC 1.5.1.2). Catalysed by pyrroline-5-carboxylate reductase: Clos_0129.
- L-1-Pyrroline-3-hydroxy-5-carboxylate => Hydroxyproline. Hydroxyproline + NADP+ <=> L-1-Pyrroline-3-hydroxy-5-carboxylate + NADPH + H+ (R03293, EC 1.5.1.2). Catalysed by pyrroline-5-carboxylate reductase: Clos_0129.
- L-erythro-4-Hydroxyglutamate => (4R)-4-Hydroxy-2-oxoglutarate. L-erythro-4-Hydroxyglutamate + 2-Oxoglutarate <=> (4R)-4-Hydroxy-2-oxoglutarate + L-Glutamate (R05052, EC 2.6.1.1). Catalysed by aspartate aminotransferase: Clos_1546, Clos_0851.
- L-Proline <=> D-Proline (R01255, EC 5.1.1.4). Catalysed by proline racemase: Clos_0033.
- D-Proline => 5-Aminopentanoate. 5-Aminopentanoate <=> D-Proline (R02825, EC 1.21.4.1, 1.4.1.12). Catalysed by D-proline reductase (dithiol) PrdA: Clos_0028; D-proline reductase (dithiol) PrdB: Clos_0030; 2,4-diaminopentanoate dehydrogenase: Clos_1699.

The pathway described above: Arginine and proline metabolism - Alkaliphilus oremlandii
KEGG pathway aoe00330
Class: Metabolism > Amino acid metabolism

Modules complete in this genome:
- Polyamine biosynthesis, arginine => agmatine => putrescine => spermidine (M00133)
- Proline biosynthesis, glutamate => proline (M00015)
